Phospholipid metabolism in Pantoea wallisii

Class: Lipid metabolism. Proteins placed by automatic annotation (unreviewed entries).

Member: acyl phosphate:glycerol-3-phosphate acyltransferase (EC 2.3.1.275). Genes: plsY (HA48_03975, A0A1X1DCK4)
  an acyl phosphate + sn-glycerol 3-phosphate = a 1-acyl-sn-glycero-3-phosphate + phosphate [RHEA:34075]
Member: phosphate acyltransferase (EC 2.3.1.274). Genes: plsX (HA48_17555, A0A1X1D1Y1)
  a fatty acyl-[ACP] + phosphate = an acyl phosphate + holo-[ACP] [RHEA:42292]
